Phenylalanine, tyrosine and tryptophan biosynthesis - Hippoglossus stenolepis (Pacific halibut)
KEGG pathway hsp00400
Organism: Hippoglossus stenolepis (Pacific halibut) (Eukaryotes > Animals > Fishes > other Teleostei)
The steps and any description are KEGG's general ones. This genome's genes are matched to them by orthology.
Class: Metabolism > Amino acid metabolism

Reactions:
Phenylpyruvate <=> L-Phenylalanine. L-Phenylalanine + 2-Oxoglutarate <=> Phenylpyruvate + L-Glutamate (R00694, EC 2.6.1.1, 2.6.1.5). Catalysed by tyrosine aminotransferase: tat (118109835); aspartate aminotransferase, cytoplasmic: 118098956, got1l1 (118115303), got1 (118119402); aspartate aminotransferase, mitochondrial: 118107235.
3-(4-Hydroxyphenyl)pyruvate <=> L-Tyrosine. L-Tyrosine + 2-Oxoglutarate <=> 3-(4-Hydroxyphenyl)pyruvate + L-Glutamate (R00734, EC 2.6.1.1, 2.6.1.5). Catalysed by tyrosine aminotransferase: tat; aspartate aminotransferase, cytoplasmic: 118098956, got1l1, got1; aspartate aminotransferase, mitochondrial: 118107235.
L-Phenylalanine => Phenylpyruvate. L-Phenylalanine + H2O + Oxygen <=> Phenylpyruvate + Ammonia + Hydrogen peroxide (R00689, EC 1.4.3.2). Catalysed by L-amino-acid oxidase: 118102865, 118102964, 118102969, il4i1 (118106035).
L-Phenylalanine => L-Tyrosine. Tetrahydrobiopterin + L-Phenylalanine + Oxygen <=> Dihydrobiopterin + L-Tyrosine + H2O (R01795, EC 1.14.16.1). Catalysed by phenylalanine-4-hydroxylase: pah (118102007).
L-Tyrosine => 3-(4-Hydroxyphenyl)pyruvate. L-Tyrosine + H2O + Oxygen <=> 3-(4-Hydroxyphenyl)pyruvate + Ammonia + Hydrogen peroxide (R00729, EC 1.4.3.2). Catalysed by L-amino-acid oxidase: 118102865, 118102964, 118102969, il4i1.
